L-arginine biosynthesis in Blautia liquoris

Class: Amino-acid biosynthesis. Proteins placed by automatic annotation (unreviewed entries).

Sub-pathway: N(2)-acetyl-L-ornithine from L-glutamate
Step 1 of 4: amino-acid N-acetyltransferase (EC 2.3.1.1); glutamate N-acetyltransferase (EC 2.3.1.35). Genes: argJ (INP51_10015, A0A7M2RG87)
  L-glutamate + acetyl-CoA = N-acetyl-L-glutamate + CoA + H(+) [RHEA:24292]
  N(2)-acetyl-L-ornithine + L-glutamate = N-acetyl-L-glutamate + L-ornithine [RHEA:15349]
Step 2 of 4: acetylglutamate kinase (EC 2.7.2.8). Genes: argB (INP51_10010, A0A7M2RLI3)
  N-acetyl-L-glutamate + ATP = N-acetyl-L-glutamyl 5-phosphate + ADP [RHEA:14629]
Step 3 of 4: N-acetyl-gamma-glutamyl-phosphate reductase (EC 1.2.1.38). Genes: argC (INP51_10020, A0A7M2RL62)
  N-acetyl-L-glutamate 5-semialdehyde + phosphate + NADP(+) = N-acetyl-L-glutamyl 5-phosphate + NADPH + H(+) [RHEA:21588]
Step 4 of 4: acetylornithine transaminase (EC 2.6.1.11). Genes: argD (INP51_10005, A0A7M2RED9)
  N(2)-acetyl-L-ornithine + 2-oxoglutarate = N-acetyl-L-glutamate 5-semialdehyde + L-glutamate [RHEA:18049]

Sub-pathway: carbamoyl phosphate from bicarbonate
Step 1 of 1: carbamoyl-phosphate synthase (glutamine-hydrolyzing) (EC 6.3.5.5). Genes: carA (INP51_03955, A0A7M2RJ66)
  hydrogencarbonate + L-glutamine + 2 ATP + H2O = carbamoyl phosphate + L-glutamate + 2 ADP + phosphate + 2 H(+) [RHEA:18633]
  L-glutamine + H2O = L-glutamate + NH4(+) [RHEA:15889]
Step 1 of 1: carbamoyl-phosphate synthase (glutamine-hydrolyzing) (EC 6.3.5.5); carbamoyl-phosphate synthase (ammonia) (EC 6.3.4.16). Genes: carB (INP51_03960, A0A7M2RL89)
  hydrogencarbonate + L-glutamine + 2 ATP + H2O = carbamoyl phosphate + L-glutamate + 2 ADP + phosphate + 2 H(+) [RHEA:18633]
  hydrogencarbonate + NH4(+) + 2 ATP = carbamoyl phosphate + 2 ADP + phosphate + 2 H(+) [RHEA:18029]

Sub-pathway: L-arginine from L-ornithine and carbamoyl phosphate
Step 2 of 3: argininosuccinate synthase (EC 6.3.4.5). Genes: argG (INP51_10025, A0A7M2RDG4)
  L-citrulline + L-aspartate + ATP = 2-(N(omega)-L-arginino)succinate + AMP + diphosphate + H(+) [RHEA:10932]
Step 3 of 3: argininosuccinate lyase (EC 4.3.2.1). Genes: argH (INP51_07960, A0A7M2RKG0)
  2-(N(omega)-L-arginino)succinate = fumarate + L-arginine [RHEA:24020]

Not placed at a step:
Other members. Genes: argR (INP51_03620, A0A7M2RJ06)
